# DNA replication - Cellulosilyticum lentocellum
KEGG pathway cle03030
Organism: Cellulosilyticum lentocellum (Prokaryotes > Bacteria > Clostridia > Cellulosilyticum)
The steps and any description are KEGG's general ones. This genome's genes are matched to them by orthology.
Class: Genetic Information Processing > Replication and repair

Genes:
- Clole_0717: Exonuclease RNase T and DNA polymerase III [K02342; EC 2.7.7.7]
- Clole_1693: DNA polymerase III, epsilon subunit [K02342; EC 2.7.7.7]
- Clole_2585: DNA polymerase III, alpha subunit [K02337; EC 2.7.7.7]
- Clole_2523: DNA polymerase III, alpha subunit [K03763; EC 2.7.7.7]
- Clole_1030: DNA polymerase III, subunits gamma and tau [K02343; EC 2.7.7.7]
- Clole_0013: DNA polymerase III, delta prime subunit [K02341; EC 2.7.7.7]
- Clole_2121: DNA polymerase III, delta subunit [K02340; EC 2.7.7.7]
- Clole_0002: DNA polymerase III, beta subunit [K02338; EC 2.7.7.7]
- Clole_1077: replicative DNA helicase [K02314; EC 5.6.2.3]
- Clole_2354: DNA primase [K02316; EC 2.7.7.101]
- Clole_1072: single-strand binding protein [K03111]
- Clole_0945: single-strand binding protein [K03111]
- Clole_2631: single-strand binding protein/Primosomal replication protein n [K03111]
- Clole_4148: Ribonuclease H [K03469; EC 3.1.26.4]
- Clole_2296: Ribonuclease H [K03470; EC 3.1.26.4]
- Clole_2063: DNA polymerase I [K02335; EC 2.7.7.7]
- Clole_2985: DNA ligase, NAD-dependent [K01972; EC 6.5.1.2]
